Gut microbiome atlas model msp_0298: Nitrotoluene degradation
Organism: unclassified Christensenellaceae-Catabacteriaceae (metagenomic species pangenome msp_0298)
3 reactions.
The model file names no subsystems; reactions are grouped by the subsystem or pathway that their identifiers have in BiGG, VMH, KEGG or MetaCyc, so a group may be only a fragment of its pathway.

1. rxn07804, EC 1.-.-.-
   2 NADPH + 2 H+ + Trinitrotoluene → H2O + 2 NADP + 4-Hydroxylamino-2,6-dinitrotoluene  (cytosol)

2. rxn07807, EC 1.-.-.-
   2 NADH + 2 H+ + Trinitrotoluene → H2O + 2 NAD + 4-Hydroxylamino-2,6-dinitrotoluene  (cytosol)

3. rxn07832, EC 1.-.-.-
   2 NADH + 2 H+ + Trinitrotoluene ⇌ H2O + 2 NAD + 2-Hydroxylamino-4,6-dinitrotoluene  (cytosol)